Organism: Chlamydomonas reinhardtii
Source: MapMan bin assignment (MapMan 3, JGI v5.5)

Genes assigned to this bin (5):
CHLRE_17g726400v5 CHLRE_03g155051v5 CHLRE_09g400516v5 CHLRE_02g103500v5 CHLRE_05g236501v5

Further genes annotated to more specific terms (4):
CHLRE_05g236500v5, CHLRE_09g409250v5, CHLRE_04g230144v5, CHLRE_03g146507v5

MapMan bin: "lipid metabolism > exotics (steroids, squalene etc) > sphingolipids"
Identifier: 11.8.1
Parent bin: "lipid metabolism > exotics (steroids, squalene etc)"
Child terms with annotated genes: "lipid metabolism > exotics (steroids, squalene etc) > sphingolipids > ceramide glucosyltransferase" (1); "lipid metabolism > exotics (steroids, squalene etc) > sphingolipids > ceramidase" (1); "lipid metabolism > exotics (steroids, squalene etc) > sphingolipids > serine C-palmitoyltransferase;lipid metabolism (1); "lipid metabolism > exotics (steroids, squalene etc) > sphingolipids > serine C-palmitoyltransferase" (1)
